EMBL GEMs Mycobacterium obuense DSM 44075, a genome-scale metabolic model of Mycobacterium obuense DSM 44075: subsystems with one or two reactions
The model file names no subsystems; reactions are grouped by the subsystem or pathway that their identifiers have in BiGG, VMH, KEGG or MetaCyc, so a group may be only a fragment of its pathway.

Benzoate degradation
- CoA + 3-Oxoadipyl-CoA → Acetyl-CoA + Succinyl-CoA in the cytosol. 3-oxoadipyl-CoA thiolase (EC 2.3.1.174), encoded by WP_046365914.1 or WP_048421697.1 or WP_048423195.1.

Urea cycle and metabolism of amino groups
- 4-Aminobutanal + H2O + NADP+ → 4-Aminobutanoate + 2 H+ + NADPH in the cytosol. 4-Aminobutyraldehyde:NAD+ oxidoreductase (EC 1.2.1.3), encoded by WP_048424677.1.

Aminosugars metabolism
- N-Acetyl-D-glucosamine 6-phosphate ⇌ N-Acetyl-D-glucosamine 1-phosphate in the cytosol. Phosphoacetylglucosamine mutase (EC 5.4.2.3), encoded by WP_048424675.1.

Propanoate metabolism
- ATP + CoA + Propionate (n-C3:0) → AMP + Propanoyl-CoA + Diphosphate in the cytosol. Acetyl-CoA synthase (propionate) (EC 6.2.1.17), encoded by WP_048421862.1 or WP_048422600.1 or WP_048423682.1 or WP_048423947.1 or WP_073682373.1.
- ATP + Bicarbonate + Propanoyl-CoA → ADP + H+ + (S)-Methylmalonyl-CoA + Phosphate in the cytosol. Propionyl-CoA carboxylase (EC 6.4.1.3), encoded by (WP_046363407.1 and WP_048423758.1) or (WP_046364308.1 and WP_048423731.1) or (WP_048423731.1 and WP_048423732.1) or (WP_048423732.1 and WP_048423759.1).

Purine synthesis
- Adenosine + GTP → AMP + GDP + H+ in the cytosol. Adenosine kinase, encoded by WP_048424072.1.
- Adenosine + DGTP → AMP + DGDP + H+ in the cytosol. Adenosine kinase, encoded by WP_048424072.1.

Transport of unknown mechanism
- Acetamide [extracellular space] ⇌ Acetamide [cytosol]. Acetamide transport, extracellular, no gene assigned.

Thiamine metabolism
- 5-amino-1-(5-phospho-D-ribosyl)imidazole + 2 H+ → 4-Amino-5-hydroxymethyl-2-methylpyrimidine + Glycolaldehyde + Phosphate in the cytosol. 4 amino 5 hydroxymethyl 2 methylpyrimidine synthetase, encoded by WP_053079367.1.

IMP Biosynthesis
- 5-amino-1-(5-phospho-D-ribosyl)imidazole + CO2 ⇌ 5-amino-1-(5-phospho-D-ribosyl)imidazole-4-carboxylate + H+ in the cytosol. Phosphoribosylaminoimidazole carboxylase (EC 4.1.1.21), encoded by (WP_048422249.1 and WP_082163917.1) or (WP_048422263.1 and WP_082163917.1).

Purine metabolism
- Allantoin [extracellular space] + H+ [extracellular space] ⇌ Allantoin [cytosol] + H+ [cytosol]. Allantoin transport in via proton symport, encoded by WP_046361612.1 or WP_048424089.1.
- ATP + IDP → ADP + ITP in the cytosol. Nucleoside diphosphate kinase  ATPIDP (EC 2.7.4.6), encoded by WP_046364016.1.

Ubiquinone Biosynthesis
- 2-Demethylmenaquinone 8 + S-Adenosyl-L-methionine + H+ → S-Adenosyl-L-homocysteine + Menaquinol 8 in the cytosol. S-adenosylmethione:2-demthylmenaquinone methyltransferase (menaquinone 8), encoded by WP_048423325.1.

ATP-driven transport
- ATP [cytosol] + H2O [cytosol] + L-Arginine [extracellular space] → ADP [cytosol] + L-Arginine [cytosol] + H+ [cytosol] + Phosphate [cytosol]. L-arginine transport via ABC system (EC 3.6.3.21), encoded by WP_048422141.1 and WP_048422912.1 and WP_048423658.1.

Glycine, serine and threonine metabolism
- Betaine aldehyde + H2O + NAD+ → Glycine betaine + 2 H+ + NADH in the cytosol. Betaine-aldehyde dehydrogenase (EC 1.2.1.8), encoded by WP_048422674.1 or WP_053079484.1.
- Glycine + H+ + Lipoylprotein → CO2 + S Aminomethyldihydrolipoylprotein in the cytosol. Glycine-cleavage complex (EC 1.4.4.2), encoded by WP_048424488.1.

Alternate Carbon and Nitrogen source, Amines and Polyamines Metabolism
- Betaine aldehyde + H2O + NADP+ → Glycine betaine + 2 H+ + NADPH in the cytosol. Betaine-aldehyde dehydrogenase (EC 1.2.1.8), encoded by WP_048422674.1 or WP_053079484.1.
- H2O + Choline sulfate → Choline + H+ + Sulfate in the cytosol. CHOLINE-SULFATASE-RXN (EC 3.1.6.6), encoded by WP_048423216.1.

Butanoate metabolism
- NAD+ + R R 2 3 Butanediol ⇌ H+ + NADH + R Acetoin in the cytosol. R R  butanediol dehydrogenase (EC 1.1.1.4), encoded by WP_048423404.1.
- CO2 + H2O ⇌ H+ + Bicarbonate in the cytosol. HCO3 equilibration reaction (EC 4.2.1.1), encoded by WP_046362857.1 or WP_048422013.1 (can also be spontaneous).

Aromatic Compounds Degradation, B Ketoadipate pathway
- H+ + NADH + O2 + Benzoate → NAD+ + Cis-1,2-Dihydroxycyclohexa-3,5-diene-1-carboxylate in the cytosol. Benzoate 1,2-dioxygenase (EC 1.14.12.10), encoded by WP_046361459.1 and WP_048423196.1 and WP_048424402.1.
- NAD+ + Cis-1,2-Dihydroxycyclohexa-3,5-diene-1-carboxylate → CO2 + NADH + Catechol in the cytosol. 1,2-dihydrodihydroxybenzoate dehydrogenase (EC 1.3.1.25), encoded by WP_046366820.1.

Aromatic Compounds Degradation, Toluene Pathway
- O2 + Catechol → 2-Hydroxymuconate semialdehyde in the cytosol. Catechol 2 3 dioxygenase (EC 1.13.11.2), no gene assigned.
- H2O + 2-Hydroxymuconate semialdehyde → Formate + 2 H+ + 2-Oxopent-4-enoate in the cytosol. 2 hydroxymuconic semi aldehyde (EC 3.7.1.9), encoded by WP_048423783.1.

Cellulose Metabolism
- 2 H2O + Cellulose (n=6 repeating units) → 3 Cellobiose in the cytosol. Celluase, no gene assigned.

Other function
- Choline + FAD → Betaine aldehyde + FADH2 in the cytosol. Choline dehydrogenase  FAD dependent (EC 1.1.99.1), encoded by WP_048425003.1.

Transport, ABC system
- ATP [cytosol] + H2O [cytosol] + Choline sulfate [periplasm] → ADP [cytosol] + H+ [cytosol] + Phosphate [cytosol] + Choline sulfate [cytosol]. Choline sulfate ABC transporter, encoded by WP_048422687.1 and WP_048422688.1 and WP_048422689.1.

Secondary transporters
- 2-Dehydro-3-deoxy-D-gluconate [extracellular space] + H+ [extracellular space] ⇌ 2-Dehydro-3-deoxy-D-gluconate [cytosol] + H+ [cytosol]. 2-dehydro-3-deoxy-D-gluconate transport via proton symport, reversible, no gene assigned.
- H+ [extracellular space] + D-Sorbitol [extracellular space] → H+ [cytosol] + D-Sorbitol [cytosol]. D sorbitol transport in via proton symport, no gene assigned.

Folate biosynthesis
- Dihydroneopterin → Glycolaldehyde + 2 Amino 4 hydroxy 6 hydroxymethyl 7 8 dihydropteridine in the cytosol. Dihydroneopterin aldolase, no gene assigned.

UTP/CTP de novo Synthesis
- (S)-Dihydroorotate + Menaquinone 6 ⇌ Orotate + Menaquinol 6 in the cytosol. DHORD3 (EC 1.3.3.1), encoded by WP_048422657.1.

Phenylacetyl-CoA pathway
- CoA + 2 H2O + 1,2-Dihydroxy-1,2-dihydrophenylacetyl-CoA → (3S)-3-Hydroxyadipyl-CoA + Acetyl-CoA + H+ + H2 in the cytosol. 1,2-Dihydroxy-1,2-dihydrophenylacetyl-CoA Hydratase/Isomerase/Ketothiolase complex, encoded by (WP_048421693.1 and WP_048421697.1 and WP_048421701.1) or (WP_048421693.1 and WP_048421697.1 and WP_048424056.1).

Riboflavin metabolism
- GTP + 3 H2O → Formate + 2 H+ + Diphosphate + 2 5 Diamino 6 hydroxy 4 5 phosphoribosylamino pyrimidine in the cytosol. GTP cyclohydrolase II, encoded by WP_048422205.1 or WP_048422413.1.
- H+ + H2O + 2 5 Diamino 6 hydroxy 4 5 phosphoribosylamino pyrimidine → 5-Amino-6-(5'-phosphoribosylamino)uracil + Ammonium in the cytosol. Diaminohydroxyphosphoribosylaminopyrimidine deaminase, encoded by WP_046361971.1.

Methane metabolism
- Formate + NAD+ → CO2 + NADH in the cytosol. Formate dehydrogenase (EC 1.2.1.2), encoded by WP_048422762.1 and WP_048423924.1.

Wood Ljungadhl Pathway
- CO2 + H+ + Ferredoxin (reduced form 4:2) → Formate + Ferredoxin (oxidized form 4:2) in the cytosol. Formate Dehydrogenase(Ferredoxin dependent), encoded by WP_048422394.1 or WP_082164386.1.
- H+ + 5,10-Methylenetetrahydrofolate + 2 NADH + Ferredoxin (oxidized form 4:2) ⇌ 5-Methyltetrahydrofolate + 2 NAD+ + Ferredoxin (reduced form 4:2) in the cytosol. 5,10-methylenetetrahydrofolate reductase (Ferredoxin) Electron bifurcating, no gene assigned.

Photosynthesis
- H+ + NADP+ + 2 Reduced ferredoxin ⇌ NADPH + 2 Oxidized ferredoxin in the cytosol. Ferredoxin---NADP+ reductase (EC 1.18.1.2), no gene assigned.

Respiratory chain
- NADP+ + Reduced ferredoxin ⇌ H+ + NADPH + Oxidized ferredoxin in the cytosol. FRDO (EC 1.18.1.2), encoded by WP_046363999.1 and WP_048422869.1.
- D-Lactate + Menaquinone 6 → Pyruvate + Menaquinol 6 in the cytosol. LDH D1, encoded by WP_048423038.1.

One carbon pool by folate
- 5,6,7,8-Tetrahydrofolate + S Aminomethyldihydrolipoylprotein → 5,10-Methylenetetrahydrofolate + Ammonium + Dihydrolipolprotein in the cytosol. Glycine cleavage complex (EC 2.1.2.10), encoded by WP_046366478.1 or WP_048423871.1.

Glucan Metabolism
- 3 H2O + Beta-1,3/1,4-glucan (Barley, n=4, Glc beta1->3,4 Glc) → 4 D-Glucose in the cytosol. Glucan hydrolysis by beta-1,4- and beta-1,3 glucosidase, encoded by WP_048423206.1.
- 5 H2O + Beta-1,3/1,4-glucan (Barley, n=6, Glc beta1->3,4 Glc) → 6 D-Glucose in the cytosol. Glucan hydrolysis by beta-1,4- and beta-1,3 glucosidase, encoded by WP_048423206.1.

Glutathione metabolism
- 2 Reduced glutathione + Hydrogen peroxide → Oxidized glutathione + 2 H2O in the cytosol. Glutathione peridoxase (EC 1.11.1.9), encoded by WP_048423859.1.

Terpenoid backbone biosynthesis
- Hydroxymethylglutaryl CoA → Acetoacetate + Acetyl-CoA in the cytosol. Hydroxymethylglutaryl-CoA lyase (EC 4.1.3.4), encoded by WP_048425179.1.

Channel-type facilitator
- Potassium [cytosol] + H+ [extracellular space] → H+ [cytosol] + Potassium [extracellular space]. Potassium transport out via proton antiport, encoded by WP_046364795.1 or WP_048423439.1 or WP_048423440.1.
- Nitrite [cytosol] → Nitrite [extracellular space]. Nitrite transport, extracellular, encoded by WP_048422652.1.

Laminarine Metabolism
- H2O + Laminaribiose → 2 D-Glucose in the cytosol. Laminaribiase, encoded by WP_048423206.1.

Inositol phosphate metabolism
- D-Glucose 6-phosphate → 1D-myo-Inositol 1-phosphate in the cytosol. Myo Inositol 1 phosphate synthase (EC 5.5.1.4), encoded by WP_046364567.1.

1 2 Propanediol Catabolism
- CoA + NAD+ + Propanal ⇌ H+ + NADH + Propanoyl-CoA in the cytosol. Methylmalonate-semialdehyde dehydrogenase (propanol) (EC 1.2.1.87), encoded by WP_048424699.1.

Inositol Metabolism
- CoA + Malonate semialdehyde + NAD+ → Acetyl-CoA + CO2 + NADH in the cytosol. Methylmalonate-semialdehyde dehydrogenase (malonic semialdehyde) (EC 1.2.1.27), encoded by WP_048424699.1.

Sugar Metabolism
- Maltoheptaose → Maltooligosyltrehalose in the cytosol. MOTS, encoded by WP_048422109.1.
- H2O + Maltooligosyltrehalose → Maltopentaose + Trehalose in the cytosol. MOTH, encoded by WP_048422110.1.

NAD Metabolism
- ATP + Deamino-NAD+ + L-Glutamine + H2O → AMP + L-Glutamate + H+ + NAD+ + Diphosphate in the cytosol. Nicotinate-mononucleotide adenylyltransferase (EC 6.3.5.1), encoded by WP_048422783.1.
- H2O + NMN → Phosphate + N Ribosylnicotinamide C11H15N2O5 in the cytosol. Nicotinamide ribonucleotide phosphohydrolase (EC 3.1.3.5), no gene assigned.

Nicotinate and nicotinamide metabolism
- H+ + Nicotinate + 5-Phospho-alpha-D-ribose 1-diphosphate → Nicotinate D-ribonucleotide + Diphosphate in the cytosol. NAPRTase (EC 2.4.2.11), encoded by WP_082164203.1.

Other
- H+ + Ammonia ⇌ Ammonium in the cytosol. Ammomnium proton dissociation, spontaneous (no gene).

Biomass and maintenance functions
- ATP + H2O → ADP + H+ + Phosphate in the cytosol. Nucleoside-triphosphatase (ATP) (EC 3.6.4.9), encoded by WP_046364440.1 or WP_046364825.1 or WP_048423437.1.
- ATP + H2O → ADP + H+ + Phosphate in the cytosol. ATP maintenance requirement (EC 3.6.1.15, 3.6.1.3, 3.6.1.5), spontaneous (no gene).

Photorespiration/Glyoxylate Degredation
- H+ + Oxalate → CO2 + Formate in the cytosol. Oxalate decarboxylase (EC 4.1.1.2), encoded by WP_048421636.1.

Aromatic Acid Breakdown
- Phenylacetic acid [extracellular space] ⇌ Phenylacetic acid [periplasm]. Phenylacetic acid transport via outer membrane porin, encoded by WP_048423000.1.

Gluconeogenesis
- H+ + Pyruvate + Lipoamide → CO2 + S-Acetyldihydrolipoamide in the cytosol. Pyruvate dehydrogenase (lipoamide) (EC 1.2.4.1), encoded by WP_048423395.1 or (WP_048423754.1 and WP_048423755.1).
- CoA + S-Acetyldihydrolipoamide ⇌ Acetyl-CoA + Dihydrolipoamide in the cytosol. Pyruvate dehydrogenase (dihydrolipoamide) reversible (EC 2.3.1.12), encoded by WP_048423753.1.

Phenylalanine metabolism
- H2 + O2 + Phenylacetyl-CoA → 1,2-Dihydroxy-1,2-dihydrophenylacetyl-CoA in the cytosol. Phenylacetyl-CoA oxygenase/reductase, encoded by WP_048421694.1 and WP_048421695.1 and WP_048421696.1 and WP_048421767.1 and WP_048421768.1.

Respiration
- ATP + Diphosphate → ADP + Inorganic triphosphate in the cytosol. Polyphosphate kinase, encoded by WP_048423389.1 or WP_048425292.1.
- ATP + Phosphate → ADP + Diphosphate in the cytosol. Polyphosphate kinase, encoded by WP_048423389.1.

CoA Biosynthesis
- D-4'-Phosphopantothenate + ATP + L-Cysteine → N-((R)-4-Phosphopantothenoyl)-L-cysteine + AMP + H+ + Diphosphate in the cytosol. 4'-Phosphopantothenate:L-cysteine ligase (EC 6.3.2.5), encoded by WP_048422155.1.

Vitamin B6 metabolism
- O2 + Pyridoxine → Hydrogen peroxide + Pyridoxal in the cytosol. Pyridoxine oxidase (EC 1.4.3.5), encoded by WP_048423977.1.

Pyridoxine Metabolism
- 2 Hydrogen peroxide + Pyridoxamine → 2 H2O + Ammonium + 0.5 O2 + Pyridoxal in the cytosol. Pyridoxal oxidase (EC 1.4.3.5), encoded by WP_048423977.1.

Alternate Carbon source
- H2O + Raffinose → D-Fructose + Melibiose in the periplasm. Raffinose hydrolase (EC 3.2.1.26), no gene assigned.

Nucleotides
- ATP + H+ + Sulfate → Adenosine 5'-phosphosulfate + Diphosphate in the cytosol. Sulfate adenylyltransferase (EC 2.7.7.4), encoded by WP_048422014.1 and WP_048422015.1.

Cofactor Metabolism
- Isochorismate + Succinic semialdehyde → 2-Succinyl-6-hydroxy-2,4-cyclohexadiene-1-carboxylate + Pyruvate in the cytosol. SHCHCS, encoded by WP_048423525.1.
- Fe2+ + Sirohydrochlorin 2 → 2 H+ + Siroheme in the cytosol. SHCHF2, encoded by WP_048425358.1.

Oxidoreduction of electron transfer metabolites
- H+ + NADPH + Succinyl-CoA ⇌ CoA + NADP+ + Succinic semialdehyde in the cytosol. Succinyl-coA reductase (NADPH) (EC 1.2.1.76), encoded by WP_048423089.1.

Cofactor and Prosthetic Group Metabolism
- Hydrogen peroxide + Reduced thioredoxin → 2 H2O + Oxidized thioredoxin in the cytosol. Hydrogen peroxide reductase (thioredoxin) (EC 1.11.1.16), encoded by WP_048423859.1 or (WP_046361952.1 and WP_048423769.1) or (WP_046365053.1 and WP_048423769.1) or (WP_048423769.1 and WP_082164300.1).

Tryptophan metabolism
- 2-Oxoglutarate + L-Tryptophan ⇌ L-Glutamate + Indolepyruvate in the cytosol. Tryptophan transaminase (EC 2.6.1.27), encoded by WP_046363418.1 or WP_048425272.1.

UREA CYCLE
- 2 H+ + H2O + Urea → CO2 + 2 Ammonium in the cytosol. Urease (EC 3.5.1.5), encoded by WP_046366698.1 and WP_046366700.1 and WP_048424211.1.

Xylan Metabolism
- 2 H2O + Xylotriose ⇌ 3 D-Xylose in the cytosol. Exo-xylosidase, encoded by WP_048423206.1.
- H2O + Xylobiose ⇌ 2 D-Xylose in the cytosol. Exo-xylosidase, encoded by WP_048423206.1.